Organism: Homo sapiens
Evidence: text mining, prediction, high-throughput screens or automatic expansion of pathway diagrams; not curated as such by hand

Text-mined or predicted regulation:
- Transcription factors without a cited paper, each regulates transcription of [this gene product]: CTCF, HNF4A, MITF [PAZAR, DoRothEA confidence D]; ETS1 [ARACNe-GTEx, PAZAR, DoRothEA confidence D]

Target: IL27RA
Identifier: Q6UWB1
Protein name: Interleukin-27 receptor subunit alpha